# Ribosome - Coniophora puteana
KEGG pathway cput03010
Organism: Coniophora puteana (Eukaryotes > Fungi > Basidiomycetes > Agaricomycetes)
The steps and any description are KEGG's general ones. This genome's genes are matched to them by orthology.
Class: Genetic Information Processing > Translation

[Genes]
- CONPUDRAFT_149825: ribosomal protein S2 [K02967]
- CONPUDRAFT_139875: alpha-L RNA-binding motif-containing protein [K02986]
- CONPUDRAFT_91897: ribosomal protein S5 domain 2-like protein [K02988]
- CONPUDRAFT_60915: ribosomal protein S5 domain 2-like protein [K02988]
- CONPUDRAFT_19434: hypothetical protein [K02990]
- CONPUDRAFT_140419: ribosomal protein S7 [K02992]
- CONPUDRAFT_101324: hypothetical protein [K02996]
- CONPUDRAFT_92181: ribosomal protein S10 [K02946]
- CONPUDRAFT_39845: translational machinery component [K02948]
- CONPUDRAFT_55859: ribosomal protein S12 [K02950]
- CONPUDRAFT_96564: S15/NS1 RNA-binding domain-containing protein [K02956]
- CONPUDRAFT_44824: ribosomal protein S16 [K02959]
- CONPUDRAFT_95732: hypothetical protein [K02961]
- CONPUDRAFT_123135: hypothetical protein [K02963]
- CONPUDRAFT_140313: ribosomal protein S19 S15 [K02965]
- CONPUDRAFT_102041: 40S ribosomal protein S2 [K02981]
- CONPUDRAFT_84170: 40S ribosomal protein S3 [K02985]
- CONPUDRAFT_81873: ribosomal protein S3Ae [K02984]
- CONPUDRAFT_83434: 40S ribosomal protein S4 [K02987]
- CONPUDRAFT_81066: 40s ribosomal protein s5-1 [K02989]
- CONPUDRAFT_91714: ribosomal protein S6e [K02991]
- CONPUDRAFT_89918: 40S ribosomal protein S7 [K02993]
- CONPUDRAFT_88816: 40S ribosomal protein S8 [K02995]
- CONPUDRAFT_116535: 40S ribosomal protein S9 [K02997]
- CONPUDRAFT_80838: hypothetical protein [K02947]
- CONPUDRAFT_115377: hypothetical protein [K02949]
- CONPUDRAFT_64039: hypothetical protein [K02951]
- CONPUDRAFT_138580: hypothetical protein [K02953]
- CONPUDRAFT_112126: hypothetical protein [K02955]
- CONPUDRAFT_127223: 40S ribosomal protein S15 [K02958]
- CONPUDRAFT_113776: ribosomal protein S15a [K02957]
- CONPUDRAFT_95628: ribosomal protein S9 [K02960]
- CONPUDRAFT_86034: 40S ribosomal protein S17 [K02962]
- CONPUDRAFT_152004: ribosomal protein S13 [K02964]
- CONPUDRAFT_137348: ribosomal protein S19 [K02966]
- CONPUDRAFT_50126: 40S ribosomal protein S20 [K02969]
- CONPUDRAFT_87554: ribosomal protein S21e [K02971]
- CONPUDRAFT_53098: ribosomal protein S12 S23 [K02973]
- CONPUDRAFT_81328: ribosomal protein S12 S23 [K02973]
- CONPUDRAFT_46532: P-loop containing nucleoside triphosphate hydrolase protein [K02974]
- CONPUDRAFT_89622: ribosomal protein S25 [K02975]
- CONPUDRAFT_168082: ribosomal protein S26e [K02976]
- CONPUDRAFT_148518: ribosomal protein S27 [K02978]
- CONPUDRAFT_167163: ubiquitin-domain-containing protein [K02977]
- CONPUDRAFT_46755: 40S ribosomal protein S28 [K02979]
- CONPUDRAFT_133793: 40S ribosomal protein S29 [K02980]
- CONPUDRAFT_166443: ribosomal protein S30 [K02983]
- CONPUDRAFT_164432: 40S ribosomal protein S0 [K02998]
- CONPUDRAFT_45005: ribosomal protein L1 [K02863]
- CONPUDRAFT_134513: ribosomal protein L2 [K02886]
- CONPUDRAFT_97781: mitochondrial 50S ribosomal protein L3 [K02906]
- CONPUDRAFT_95633: ribosomal protein L4 [K02926]
- CONPUDRAFT_144023: mitochondrial 50S ribosomal protein L5 [K02931]
- CONPUDRAFT_104030: ribosomal protein L6 [K02933]
- CONPUDRAFT_153382: ClpS-like protein [K02935]
- CONPUDRAFT_81742: ribosomal protein L11 [K02867]
- CONPUDRAFT_64817: 60S ribosomal protein L23 [K02871]
- CONPUDRAFT_118101: ribosomal protein L15 [K02876]
- CONPUDRAFT_45938: ribosomal protein L17 [K02879]
- CONPUDRAFT_136778: hypothetical protein [K02884]
- CONPUDRAFT_83439: hypothetical protein [K02888]
- CONPUDRAFT_158138: ribosomal protein L22 [K02890]
- CONPUDRAFT_138441: hypothetical protein [K02892]
- CONPUDRAFT_117264: hypothetical protein [K02899]
- CONPUDRAFT_106160: hypothetical protein [K02902]
- CONPUDRAFT_19223: hypothetical protein [K02907]
- CONPUDRAFT_17616: hypothetical protein [K02911]
- CONPUDRAFT_60690: hypothetical protein [K02913]
- CONPUDRAFT_19255: hypothetical protein [K02914]
- CONPUDRAFT_81978: hypothetical protein [K02925]
- CONPUDRAFT_80763: hypothetical protein [K02930]
- CONPUDRAFT_110873: 60S ribosomal protein L5 [K02932]
- CONPUDRAFT_122661: hypothetical protein [K02934]
- CONPUDRAFT_141834: 60S ribosomal protein L7 [K02937]
- CONPUDRAFT_167585: ribosomal protein L4 [K02936]
- CONPUDRAFT_81702: ribosomal protein L2 [K02938]
- CONPUDRAFT_136663: ribosomal protein L6 [K02940]
- CONPUDRAFT_84007: 60S ribosomal protein L10 [K02866]
- CONPUDRAFT_95824: 60S ribosomal protein L10A [K02865]
- CONPUDRAFT_85431: 60S ribosomal protein L11 [K02868]
- CONPUDRAFT_164259: ribosomal protein L12 [K02870]
- CONPUDRAFT_86724: ribosomal protein L13e [K02873]
- CONPUDRAFT_161342: ribosomal protein L16a [K02872]
- CONPUDRAFT_140548: 60S ribosomal protein L14 [K02875]
- CONPUDRAFT_45861: ribosomal protein L15e [K02877]
- CONPUDRAFT_82134: 60S ribosomal protein L17 L23 [K02880]
- CONPUDRAFT_103061: 60S ribosomal protein L18 [K02883]
- CONPUDRAFT_129603: 60S ribosomal protein L18A [K02882]
- CONPUDRAFT_66843: ribosomal protein L18ae [K02882]
- CONPUDRAFT_93668: ribosomal protein L18ae [K02882]
- CONPUDRAFT_78649: 60S ribosomal protein L19 [K02885]
- CONPUDRAFT_141487: hypothetical protein [K02889]
- CONPUDRAFT_95247: ribosomal protein L22e [K02891]
- CONPUDRAFT_110712: ribosomal protein L17 [K02894]
- CONPUDRAFT_90251: hypothetical protein [K02893]
- CONPUDRAFT_112169: hypothetical protein [K02896]
- CONPUDRAFT_47995: hypothetical protein [K02896]
- CONPUDRAFT_32426: ribosomal protein L24 [K02898]
- CONPUDRAFT_106241: 60s ribosomal protein l27 [K02901]
- CONPUDRAFT_108225: hypothetical protein [K02900]
- CONPUDRAFT_134534: ribosomal protein L28e [K02903]
- CONPUDRAFT_153099: hypothetical protein [K02905]
- CONPUDRAFT_138361: 60S ribosomal protein L30 [K02908]
- CONPUDRAFT_166494: hypothetical protein [K02910]
- CONPUDRAFT_45954: ribosomal protein L32e [K02912]
- CONPUDRAFT_166489: 60s ribosomal protein l34-b [K02915]
- CONPUDRAFT_84797: ribosomal protein L29 [K02918]
- CONPUDRAFT_106846: ribosomal protein L35Ae [K02917]
- CONPUDRAFT_102952: ribosomal protein L36e [K02920]
- CONPUDRAFT_59548: hypothetical protein [K02922]
- CONPUDRAFT_107579: 60S ribosomal protein L43 [K02921]
- CONPUDRAFT_163906: hypothetical protein [K02924]
- CONPUDRAFT_19648: ubiquitin [K02927]
- CONPUDRAFT_109567: hypothetical protein [K02929]
- CONPUDRAFT_80544: hypothetical protein [K02941]
- CONPUDRAFT_92052: ribosomal protein 60S [K02942]
- CONPUDRAFT_91525: ribosomal protein 60S [K02943]
